Pathway: Biotin metabolism - Xanthomonas sontii
KEGG pathway xso00780
Organism: Xanthomonas sontii (Prokaryotes > Bacteria > other Gammaproteobacteria > Xanthomonas)
The steps and any description are KEGG's general ones. This genome's genes are matched to them by orthology.
Only part of this genome's gene assignments is listed here.
Class: Metabolism > Metabolism of cofactors and vitamins

[Biotin biosynthesis, pimeloyl-ACP/CoA => biotin (module M00123, complete in this genome)]
(1) Pimeloyl-[acyl-carrier protein] => 8-Amino-7-oxononanoate. Pimeloyl-[acyl-carrier protein] + L-Alanine <=> 8-Amino-7-oxononanoate + Acyl-carrier protein + CO2 (R10124, EC 2.3.1.47). Catalysed by 8-amino-7-oxononanoate synthase: bioF (RAB70_05425).
(2) New starting compound: Pimeloyl-CoA => 8-Amino-7-oxononanoate. Pimeloyl-CoA + L-Alanine <=> 8-Amino-7-oxononanoate + CoA + CO2 (R03210, EC 2.3.1.47). Catalysed by 8-amino-7-oxononanoate synthase: bioF.
(3) 8-Amino-7-oxononanoate => 7,8-Diaminononanoate. S-Adenosyl-L-methionine + 8-Amino-7-oxononanoate <=> S-Adenosyl-4-methylthio-2-oxobutanoate + 7,8-Diaminononanoate (R03231, EC 2.6.1.62). Catalysed by adenosylmethionine---8-amino-7-oxononanoate aminotransferase: bioA (RAB70_09835).
(4) 7,8-Diaminononanoate => Dethiobiotin. ATP + 7,8-Diaminononanoate + CO2 <=> ADP + Orthophosphate + Dethiobiotin (R03182, EC 6.3.3.3). Catalysed by dethiobiotin synthetase: bioD (RAB70_00300).
(5) Dethiobiotin => Biotin. Dethiobiotin + Sulfur donor + 2 S-Adenosyl-L-methionine + 2 e- + 2 H+ <=> Biotin + 2 L-Methionine + 2 5'-Deoxyadenosine (R01078, EC 2.8.1.6). Catalysed by biotin synthase: bioB (RAB70_05430).

[Pimeloyl-ACP biosynthesis, BioC-BioH pathway, malonyl-ACP => pimeloyl-ACP (module M00572, partly present)]
(1) Malonyl-[acyl-carrier protein] => Malonyl-[acp] methyl ester. Reaction R09543.
(2) Malonyl-[acp] methyl ester => 3-Ketoglutaryl-[acp] methyl ester. Malonyl-[acp] methyl ester + Malonyl-[acyl-carrier protein] <=> 3-Ketoglutaryl-[acp] methyl ester + CO2 + Acyl-carrier protein (R10115, EC 2.3.1.179, 2.3.1.41). Catalysed by 3-oxoacyl-[acyl-carrier-protein] synthase I: RAB70_02330; 3-oxoacyl-[acyl-carrier-protein] synthase II: fabF (RAB70_19390).
(3) 3-Ketoglutaryl-[acp] methyl ester => 3-Hydroxyglutaryl-[acp] methyl ester. 3-Ketoglutaryl-[acp] methyl ester + NADPH + H+ <=> 3-Hydroxyglutaryl-[acp] methyl ester + NADP+ (R10116, EC 1.1.1.100). Catalysed by 3-oxoacyl-[acyl-carrier protein] reductase: RAB70_05410.
(4) 3-Hydroxyglutaryl-[acp] methyl ester => Enoylglutaryl-[acp] methyl ester. 3-Hydroxyglutaryl-[acp] methyl ester <=> Enoylglutaryl-[acp] methyl ester + H2O (R10117, EC 4.2.1.59). Catalysed by 3-hydroxyacyl-[acyl-carrier-protein] dehydratase: fabZ (RAB70_10640).
(5) Enoylglutaryl-[acp] methyl ester => Glutaryl-[acp] methyl ester. Reaction R10118.
(6) Glutaryl-[acp] methyl ester => 3-Ketopimeloyl-[acp] methyl ester. Glutaryl-[acp] methyl ester + Malonyl-[acyl-carrier protein] <=> 3-Ketopimeloyl-[acp] methyl ester + CO2 + Acyl-carrier protein (R10119, EC 2.3.1.179, 2.3.1.41). Catalysed by 3-oxoacyl-[acyl-carrier-protein] synthase I: RAB70_02330; 3-oxoacyl-[acyl-carrier-protein] synthase II: fabF.
(7) 3-Ketopimeloyl-[acp] methyl ester => 3-Hydroxypimeloyl-[acp] methyl ester. 3-Ketopimeloyl-[acp] methyl ester + NADPH + H+ <=> 3-Hydroxypimeloyl-[acp] methyl ester + NADP+ (R10120, EC 1.1.1.100). Catalysed by 3-oxoacyl-[acyl-carrier protein] reductase: RAB70_05410.
(8) 3-Hydroxypimeloyl-[acp] methyl ester => Enoylpimeloyl-[acp] methyl ester. 3-Hydroxypimeloyl-[acp] methyl ester <=> Enoylpimeloyl-[acp] methyl ester + H2O (R10121, EC 4.2.1.59). Catalysed by 3-hydroxyacyl-[acyl-carrier-protein] dehydratase: fabZ.
(9) Enoylpimeloyl-[acp] methyl ester => Pimeloyl-[acyl-carrier protein] methyl ester. Reaction R10122.
(10) Pimeloyl-[acyl-carrier protein] methyl ester => Pimeloyl-[acyl-carrier protein]. Pimeloyl-[acyl-carrier protein] methyl ester + H2O <=> Pimeloyl-[acyl-carrier protein] + Methanol (R09725, EC 3.1.1.85). Catalysed by pimeloyl-[acyl-carrier protein] methyl ester esterase: bioH (RAB70_05415).

[Further reactions]
- 8-Amino-7-(carboxyamino)nonanoate => Dethiobiotin. 8-Amino-7-(carboxyamino)nonanoate + ATP <=> Dethiobiotin + ADP + Orthophosphate (R12934, EC 6.3.3.3). Catalysed by dethiobiotin synthetase: bioD.
- Biotin => Biotinyl-5'-AMP. ATP + Biotin <=> Diphosphate + Biotinyl-5'-AMP (R01074, EC 6.3.4.15). Catalysed by BirA family transcriptional regulator, biotin operon repressor / biotin---[acetyl-CoA-carboxylase] ligase: birA (RAB70_02010).
- Biotinyl-5'-AMP => Holo-[carboxylase]. Biotinyl-5'-AMP + Apo-[carboxylase] <=> AMP + Holo-[carboxylase] (R05145, EC 6.3.4.15). Catalysed by BirA family transcriptional regulator, biotin operon repressor / biotin---[acetyl-CoA-carboxylase] ligase: birA.

[Modules complete in this genome]
- Biotin biosynthesis, pimeloyl-ACP/CoA => biotin (M00123)
